Aminobenzoate degradation in unclassified Clostridiales 5 (metagenomic species pangenome msp_0311)
Subsystem of Gut microbiome atlas model msp_0311, a genome-scale metabolic model of unclassified Clostridiales 5 (metagenomic species pangenome msp_0311). It holds 3 reactions.
The model file names no subsystems; reactions are grouped by the subsystem or pathway that their identifiers have in BiGG, VMH, KEGG or MetaCyc, so a group may be only a fragment of its pathway.

- H2O + 4-Nitrophenyl phosphate → Phosphate + H+ + PNP in the cytosol. 4-Nitrophenyl phosphate phosphohydrolase (EC 3.1.3.1, 3.1.3.2, 3.1.3.41), no gene assigned.
- H2O + Benzamide → NH3 + Benzoate in the cytosol. Acylamide aminohydrolase (EC 3.5.1.4), no gene assigned.
- 2 H2O + Cyanobenzene ⇌ NH3 + Benzoate in the cytosol. Nitrile aminohydrolase (EC 3.5.5.1), no gene assigned.